Base excision repair - Trinickia caryophylli
KEGG pathway tcar03410
Organism: Trinickia caryophylli (Prokaryotes > Bacteria > Betaproteobacteria > Trinickia)
The steps and any description are KEGG's general ones. This genome's genes are matched to them by orthology.
Class: Genetic Information Processing > Replication and repair

Base excision repair (BER) is the predominant DNA damage repair pathway for the processing of small base lesions, derived from oxidation and alkylation damages. BER is normally defined as DNA repair initiated by lesion-specific DNA glycosylases and completed by either of the two sub-pathways: short-patch BER where only one nucleotide is replaced and long-patch BER where 2-13 nucleotides are replaced. Each sub-pathway of BER relies on the formation of protein complexes that assemble at the site of the DNA lesion and facilitate repair in a coordinated fashion. This process of complex formation appears to provide an increase in specificity and efficiency to the BER pathway, thereby facilitating the maintenance of genome integrity by preventing the accumulation of highly toxic repair intermediates.

## Genes
  nth (U0034_15010): endonuclease III [K10773; EC 3.2.2.-, 4.2.99.18]
  U0034_07115: uracil-DNA glycosylase [K03648; EC 3.2.2.27]
  mutY (U0034_12135): A/G-specific adenine glycosylase [K03575; EC 3.2.2.31]
  U0034_22225: DNA-3-methyladenine glycosylase [K03652; EC 3.2.2.21]
  mutM (U0034_12130): bifunctional DNA-formamidopyrimidine glycosylase/DNA-(apurinic or apyrimidinic site) lyase [K10563; EC 3.2.2.23, 4.2.99.18]
  U0034_02445: DNA-3-methyladenine glycosylase [K01247; EC 3.2.2.21]
  U0034_10175: AlkA N-terminal domain-containing protein [K01247; EC 3.2.2.21]
  U0034_09295: DNA-3-methyladenine glycosylase I [K01246; EC 3.2.2.20]
  U0034_21145: DNA-3-methyladenine glycosylase I [K01246; EC 3.2.2.20]
  U0034_01885: uracil-DNA glycosylase [K21929; EC 3.2.2.27]
  U0034_04355: UdgX family uracil-DNA binding protein [K21929; EC 3.2.2.27]
  xth (U0034_03000): exodeoxyribonuclease III [K01142; EC 3.1.11.2]
  U0034_10685: exodeoxyribonuclease III [K01142; EC 3.1.11.2]
  polA (U0034_27255): DNA polymerase I [K02335; EC 2.7.7.7]
  recJ (U0034_02740): single-stranded-DNA-specific exonuclease RecJ [K07462; EC 3.1.-.-]
  ligA (U0034_01790): NAD-dependent DNA ligase LigA [K01972; EC 6.5.1.2]
